Carbohydrate-active enzymes of one genome, by CAZy family (locus or protein name [GenBank protein]).
Glycoside Hydrolases (GH) in 46 proteins; GlycosylTransferases (GT) in 58 proteins; Carbohydrate Esterases (CE) in 1 proteins; Carbohydrate-Binding Modules (CBM) in 9 proteins

GH5
  FAGOS_FAAR146W [AEY94800.1]
  FAGOS_FABL101C [AEY94958.1]
  FAGOS_FAAR017W [AEY94668.1]
  FAGOS_FAEL220C [AEY96764.1]
GH13+GH133
  FAGOS_FAEL276C [AEY96706.1]
GH15
  FAGOS_FADL225W [AEY95992.1]
GH16
  FAGOS_FAFR545W [AEY98229.1]
  FAGOS_FAGR318C [AEY99140.1]
GH17
  FAGOS_FAGL354C [AEY98463.1]
  FAGOS_FAGL343C [AEY98474.1]
GH18
  FAGOS_FACL166W [AEY95352.1]
GH28
  FAGOS_FADR327W [AEY96546.1]
GH31
  FAGOS_FAAR173C [AEY94827.1]
GH32
  FAGOS_FAFR529W [AEY98213.1]
GH37
  FAGOS_FAER001C [AEY96990.1]
GH38
  FAGOS_FAGR385C [AEY99207.1]
GH47
  FAGOS_FACR213W [AEY95730.1]
  FAGOS_FADL390W [AEY95826.1]
  FAGOS_FAER165W [AEY97154.1]
GH63
  FAGOS_FAFR483C [AEY98167.1]
GH65
  FAGOS_FAGL271W [AEY98546.1]
GH72
  FAGOS_FADL021W [AEY96199.1]
  FAGOS_FAER347W [AEY97335.1]
  FAGOS_FADL175W [AEY96042.1]
GH72+CBM43
  FAGOS_FACL182C [AEY95336.1]
  FAGOS_FAGL352W [AEY98465.1]
  FAGOS_FAGL351W [AEY98466.1]
GH76
  FAGOS_FACL202W [AEY95316.1]
  FAGOS_FABR060W [AEY95119.1]
  FAGOS_FACL200W [AEY95318.1]
  FAGOS_FACL201W [AEY95317.1]
  FAGOS_FAFR530W [AEY98214.1]
GH81
  FAGOS_FAGL208C [AEY98609.1]
  FAGOS_FAGL161C [AEY98656.1]
GH85
  FAGOS_FAFR597W [AEY98282.1]
GH92
  FAGOS_FADR339C [AEY96558.1]
GH125
  FAGOS_FAFR430C [AEY98113.1]
GH132
  FAGOS_FADR322W [AEY96541.1]
  FAGOS_FAEL312C [AEY96669.1]
  FAGOS_FAER372C [AEY97360.1]
GHnc
  FAGOS_FABL063C [AEY94996.1]
  FAGOS_FAFL167C [AEY97517.1]
  FAGOS_FAFR723C [AEY98410.1]
GT1
  FAGOS_FAFR681W [AEY98368.1]
  FAGOS_FAGL202W [AEY98615.1]
  FAGOS_FAGL042W [AEY98780.1]
GT2
  FAGOS_FAFL133C [AEY97551.1]
  FAGOS_FAEL275C [AEY96707.1]
  FAGOS_FAEL190W [AEY96795.1]
  FAGOS_FABL153W [AEY94906.1]
  FAGOS_FAEL189W [AEY96796.1]
GT3
  FAGOS_FAAR008W [AEY94659.1]
GT4
  FAGOS_FAFL098W [AEY97586.1]
  FAGOS_FADL235W [AEY95982.1]
  FAGOS_FAAL108C [AEY94543.1]
GT8
  FAGOS_FACR254C [AEY95772.1]
GT15
  FAGOS_FACR251C [AEY95769.1]
  FAGOS_FADL265WA [AEY95952.1]
  FAGOS_FAEL243W [AEY96741.1]
  FAGOS_FAGL267C [AEY98550.1]
  FAGOS_FADR048W [AEY96268.1]
GT20
  FAGOS_FAER276C [AEY97265.1]
  FAGOS_FADL378W [AEY95838.1]
  FAGOS_FAGR132W [AEY98952.1]
GT21
  FAGOS_FACR207W [AEY95725.1]
GT22
  FAGOS_FABL185C [AEY94874.1]
  FAGOS_FAFR395C [AEY98078.1]
  FAGOS_FADL281C [AEY95935.1]
  FAGOS_FAAR043C [AEY94694.1]
GT24
  FAGOS_FADR364W [AEY96582.1]
GT32
  FAGOS_FAFR465C [AEY98149.1]
  FAGOS_FAFR435W [AEY98118.1]
GT33
  FAGOS_FADL338C [AEY95878.1]
GT34
  FAGOS_FAEL142W [AEY96843.1]
  FAGOS_FAFR454W [AEY98137.1]
GT35
  FAGOS_FAFR547W [AEY98231.1]
GT39
  FAGOS_FADR279C [AEY96498.1]
  FAGOS_FACR290W [AEY95808.1]
  FAGOS_FABL085W [AEY94974.1]
  FAGOS_FAAL050W [AEY94602.1]
GT48
  FAGOS_FACL181C [AEY95337.1]
  FAGOS_FAAR053W (fragment) [AEY94704.1]
  FAGOS_FAGL353W [AEY98464.1]
GT50
  FAGOS_FACR034W [AEY95552.1]
GT57
  FAGOS_FACR004W [AEY95522.1]
  FAGOS_FADR210C [AEY96429.1]
GT58
  FAGOS_FAGL299C [AEY98518.1]
GT59
  FAGOS_FADL138C [AEY96080.1]
GT62
  FAGOS_FAFR357W [AEY98041.1]
  FAGOS_FAGL259C [AEY98558.1]
  FAGOS_FABL124W [AEY94935.1]
GT66
  FAGOS_FAFR491W [AEY98175.1]
GT71
  FAGOS_FAEL148W [AEY96837.1]
  FAGOS_FAER018C [AEY97007.1]
  FAGOS_FAEL345W [AEY96636.1]
  FAGOS_FAEL082W [AEY96906.1]
  FAGOS_FAAR183C [AEY94837.1]
  FAGOS_FAFL235W [AEY97449.1]
  FAGOS_FABR245C [AEY95307.1]
  FAGOS_FADR020C [AEY96240.1]
GT76
  FAGOS_FAER005C [AEY96994.1]
CE4
  FAGOS_FADL036C [AEY96183.1]
CBM18+GH16
  FAGOS_FADR078C [AEY96298.1]
CBM21
  FAGOS_FADL083C [AEY96134.1]
  FAGOS_FAGR275C [AEY99096.1]
CBM48
  FAGOS_FAER361C [AEY97349.1]
  FAGOS_FABL133C [AEY94926.1]
CBM48+GH13
  FAGOS_FAEL044W [AEY96946.1]

The entry described above is Eremothecium gossypii FDAG1.